A KEGG organism pathway
Organism: Novilysobacter ciconiae (Prokaryotes > Bacteria > other Gammaproteobacteria > Novilysobacter)
Derived from the reference map by orthology, which does not show that the pathway is active here.
Only part of this genome's gene assignments is listed here.

## Genes
  mnmA (INQ41_06595): tRNA 2-thiouridine(34) synthase MnmA [K00566; EC 2.8.1.13]
  INQ41_09085: sulfurtransferase [K01011; EC 2.8.1.1, 2.8.1.2]

The pathway described above: Sulfur relay system - Novilysobacter ciconiae
KEGG pathway lcic04122
Class: Genetic Information Processing > Folding, sorting and degradation
